Clusters of the STRING functional association network
Organism: Escherichia coli UMN026

Protein transmembrane transport, and Hcp1-like superfamily: CAR11429.1, CAR11430.1, CAR11431.1, CAR11432.1, CAR11433.1, CAR11434.1, CAR11435.1, CAR11436.1, CAR11437.1, CAR11438.1, CAR11439.1, CAR11440.1, CAR11441.1, CAR11442.1, CAR11443.1, CAR11444.1, CAR11445.1, CAR11446.1, CAR12906.1, CAR12907.1, CAR12908.1, CAR12909.1, CAR12910.1
Protein transmembrane transport, and Hcp1-like superfamily: CAR11429.1, CAR11430.1, CAR11431.1, CAR11432.1, CAR11433.1, CAR11434.1, CAR11435.1, CAR11436.1, CAR11437.1, CAR11438.1, CAR11439.1, CAR11440.1, CAR11441.1, CAR11442.1, CAR11443.1
Protein transmembrane transport: CAR11432.1, CAR11435.1, CAR11436.1, CAR11437.1, CAR11438.1, CAR11439.1, CAR11440.1, CAR11441.1, CAR11442.1, CAR11443.1
Protein transmembrane transport: CAR11435.1, CAR11436.1, CAR11440.1, CAR11442.1, CAR11443.1
Mixed, incl. Phage tail baseplate hub (GPD), and Metallopeptidase, catalytic domain superfamily: CAR12906.1, CAR12907.1, CAR12908.1, CAR12909.1, CAR12910.1
Uncharacterized: CAR12172.1, CAR12174.1, CAR12175.1, CAR12176.1, CAR12177.1, CAR12179.1
Mixed, incl. Replication protein P, and Bacteriophage replication protein O: CAR11805.1, CAR11806.1, CAR11807.1, CAR11808.1, CAR11809.1
Mixed, incl. Resolvase, HTH domain, and EAL domain: yhhI-2, CAR11453.1, CAR11454.1, ydfK, pinR, CAR15923.1, CAR15924.1, CAR15925.1, CAR15926.1, aadA, CAR15929.1, ebr, CAR15934.1
Mixed, incl. EAL domain, and Resolvase, HTH domain: CAR15923.1, CAR15924.1, CAR15925.1, CAR15926.1, aadA, CAR15929.1
Mixed, incl. Transposition, DNA-mediated, and Viral latency: intD, CAR11792.1, CAR11793.1, CAR11794.1, CAR11795.1, CAR11796.1, CAR11797.1, CAR11798.1, CAR11799.1, CAR11800.1, CAR11812.1, ycdZ, CAR12602.1, CAR12603.1, CAR12604.1, cI-2, cro-2, CAR12607.1, O, CAR12609.1, CAR12610.1, CAR12611.1, CAR12612.1, CAR12613.1, ychN, yedE, yedF, CAR14116.1, CAR14117.1, yqfB, CAR14553.1, CAR14558.1, CAR14562.1, CAR14563.1, insA, insB, bax, insB-2, insA-2, cat, CAR15919.1, insA-3, insB-3, CAR15922.1, insB-4, insA-4, insA-5, CAR15985.1, CAR15990.1, CAR15991.1, CAR15993.1, CAR15994.1, CAR15995.1, yeeS-2, yeeT-2, CAR15998.1, CAR15999.1, yjjB, yjjP
Mixed, incl. Transposition, DNA-mediated, and Inovirus Gp2: CAR11812.1, ycdZ, CAR12602.1, CAR12603.1, CAR12604.1, cI-2, cro-2, CAR12607.1, O, CAR12609.1, CAR12610.1, CAR12611.1, CAR12612.1, CAR12613.1, ychN, yedE, yedF, yqfB, CAR14553.1, CAR14558.1, CAR14562.1, CAR14563.1, insA, insB, bax, insB-2, insA-2, cat, CAR15919.1, insA-3, insB-3, CAR15922.1, insB-4, insA-4, insA-5, CAR15985.1, CAR15990.1, CAR15991.1, CAR15993.1, CAR15994.1, CAR15995.1, yeeS-2, yeeT-2, CAR15998.1, CAR15999.1, yjjB, yjjP
Mixed, incl. Transposition, DNA-mediated, and Inovirus Gp2: ycdZ, ychN, yedE, yedF, yqfB, CAR14553.1, CAR14558.1, CAR14562.1, CAR14563.1, insA, insB, bax, insB-2, insA-2, cat, CAR15919.1, insA-3, insB-3, CAR15922.1, insB-4, insA-4, insA-5, CAR15985.1, CAR15990.1, CAR15991.1, CAR15993.1, CAR15994.1, CAR15995.1, yeeS-2, yeeT-2, CAR15998.1, CAR15999.1, yjjB, yjjP
Mixed, incl. Transposition, DNA-mediated, and Inovirus Gp2: ycdZ, ychN, yedE, yedF, yqfB, CAR14553.1, CAR14558.1, insA, insB, bax, insB-2, insA-2, cat, CAR15919.1, insA-3, insB-3, CAR15922.1, insB-4, insA-4, insA-5, CAR15985.1, CAR15991.1, yjjB, yjjP
Ribonucleoside monophosphate biosynthetic process, and Nucleobase transport: carA, carB, folA, guaC, codB, codA, purK, purE, folD, pyrD, pyrC, purB, purU, pyrF, folM, purT, yeiT, yeiA, purF, cvpA, aegA, purC, uraA, purM, purN, guaA, guaB, glyA, purL, thyA, hyuA, ygfO, ygfQ, ygfT, ygfU, gltB, pyrE, yicE, yicO, yieG, purD, purH, yjcD, yjcE, purA, pyrI, pyrB
Mixed, incl. InsA N-terminal domain, and Inovirus Gp2: CAR14553.1, CAR14558.1, insA, insB, insB-2, insA-2, cat, CAR15919.1, insA-3, insB-3, CAR15922.1, insB-4, insA-4, insA-5, CAR15985.1, CAR15991.1
InsA N-terminal domain, and Transposase, IS1: insA, insB, insB-4, insA-4, insA-5
Ribonucleoside monophosphate biosynthetic process, and One carbon pool by folate: carA, carB, folA, guaC, codB, codA, purK, purE, folD, pyrD, pyrC, purB, purU, pyrF, folM, purT, yeiT, yeiA, purF, cvpA, aegA, purC, uraA, purM, purN, guaA, guaB, glyA, purL, thyA, hyuA, ygfT, gltB, pyrE, purD, purH, purA, pyrI, pyrB
Mixed, incl. Transposase, IS1, and InsA N-terminal domain: insB-2, insA-2, cat, CAR15919.1, insA-3, insB-3, CAR15922.1
Purine biosynthesis, and Glycine biosynthetic process: folA, guaC, purK, purE, folD, purB, purU, folM, purT, purF, cvpA, purC, purM, purN, guaA, guaB, glyA, purL, thyA, purD, purH, purA
Purine biosynthesis: guaC, purK, purE, purB, purF, cvpA, purC, purM, purN, guaA, guaB, purL, purD, purH, purA
Mixed, incl. ASCH domain, and TusA-like domain: ycdZ, ychN, yedE, yedF, yqfB, bax, yjjB, yjjP
Mixed, incl. Antitoxin CbeA, and Protein of unknown function DUF932: CAR15993.1, CAR15994.1, CAR15995.1, yeeS-2, yeeT-2, CAR15998.1, CAR15999.1
De novo IMP biosynthetic process: purF, purM, purN, purL, purD, purH
Mostly uncharacterized, incl. NinB protein, and Replication protein P: CAR11812.1, CAR12602.1, CAR12603.1, CAR12604.1, cI-2, cro-2, CAR12607.1, O, CAR12609.1, CAR12610.1, CAR12611.1, CAR12612.1, CAR12613.1
Mixed, incl. NinB protein, and Replication protein P: CAR12607.1, O, CAR12609.1, CAR12610.1, CAR12611.1, CAR12612.1
Mixed, incl. Viral latency, and RecT family: intD, CAR11792.1, CAR11793.1, CAR11794.1, CAR11795.1, CAR11796.1, CAR11797.1, CAR11798.1, CAR11799.1, CAR11800.1, CAR14116.1, CAR14117.1
Mixed, incl. Bacteriophage lambda, Xis (Q38267), and Protein of unknown function DUF4222: CAR11792.1, CAR11793.1, CAR11794.1, CAR11795.1, CAR11796.1
Mixed, incl. RecT family, and YqaJ viral recombinase: CAR12592.1, CAR12593.1, CAR12594.1, CAR12595.1, CAR12596.1, CAR12597.1, gam, kil, CAR12600.1, CAR12601.1
Mixed, incl. RecT family, and YqaJ viral recombinase: CAR12596.1, CAR12597.1, gam, kil, CAR12600.1
Mostly uncharacterized, incl. Cytoskeletal protein binding, and HNH nucleases: CAR12076.1, CAR12077.1, ymfL, ymfM, CAR12081.1, yfdN, CAR12083.1, rusA-2, CAR12085.1, CAR12086.1, Q, CAR12095.1, CAR12096.1, CAR12097.1, CAR12098.1, ymfR, CAR12100.1, CAR12101.1, CAR12102.1, CAR12103.1, CAR12104.1, CAR12105.1, CAR12106.1, CAR12107.1, CAR12108.1, CAR12109.1, CAR12110.1, CAR12111.1, CAR12113.1, CAR12114.1, CAR12115.1, CAR12116.1, CAR12117.1, ymfQ, CAR12119.1, CAR12120.1, int-4, ymfG, CAR14140.1, yeeS, yeeT, CAR14567.1, CAR14568.1, CAR14569.1, yeeW, CAR14571.1, CAR14572.1, CAR14573.1, CAR14574.1, CAR14575.1, yjgt, CAR16064.1
Mostly uncharacterized, incl. Terminase large subunit-like, and HNH nucleases: CAR12076.1, CAR12077.1, ymfL, ymfM, CAR12081.1, yfdN, CAR12083.1, rusA-2, CAR12085.1, CAR12086.1, Q, CAR12095.1, CAR12096.1, CAR12097.1, CAR12098.1, ymfR, CAR12100.1, CAR12101.1, CAR12102.1, CAR12103.1, CAR12104.1, CAR12105.1, CAR12106.1, CAR12107.1, CAR12108.1, CAR12109.1, CAR12110.1, CAR12111.1, CAR12113.1, CAR12114.1, CAR12115.1, CAR12116.1, CAR12117.1, ymfQ, CAR12119.1, CAR12120.1, int-4, ymfG, CAR14140.1, yjgt, CAR16064.1
Mostly uncharacterized, incl. Phage portal protein, and Baseplate protein J-like: CAR12096.1, CAR12097.1, CAR12098.1, ymfR, CAR12100.1, CAR12101.1, CAR12102.1, CAR12103.1, CAR12104.1, CAR12105.1, CAR12106.1, CAR12107.1, CAR12108.1, CAR12109.1, CAR12110.1, CAR12111.1, CAR12113.1, CAR12114.1, CAR12115.1, CAR12116.1, CAR12117.1, ymfQ, CAR12119.1, CAR12120.1, CAR14140.1, yjgt, CAR16064.1
Mostly uncharacterized, incl. Phage portal protein, and Terminase large subunit-like: CAR12096.1, CAR12097.1, CAR12098.1, ymfR, CAR12100.1, CAR12101.1, CAR12102.1, CAR12103.1, CAR12104.1, CAR12105.1, CAR12106.1, CAR12107.1, CAR12108.1, CAR12110.1, CAR12111.1
Mostly uncharacterized, incl. Extracellular region: CAR12104.1, CAR12105.1, CAR12106.1, CAR12107.1, CAR12108.1, CAR12110.1, CAR12111.1
Mixed, incl. Phage portal protein, and Terminase large subunit-like: CAR12096.1, CAR12097.1, CAR12098.1, CAR12100.1, CAR12101.1, CAR12102.1
Mostly uncharacterized, incl. Baseplate protein J-like, and Bacteriophage T4, Gp38, tail fibre assembly: CAR12109.1, CAR12113.1, CAR12114.1, CAR12115.1, CAR12116.1, CAR12117.1, ymfQ, CAR12119.1, CAR12120.1, CAR14140.1, yjgt, CAR16064.1
Mixed, incl. Baseplate protein J-like, and Entry into host: CAR12113.1, CAR12114.1, CAR12115.1, CAR12116.1, CAR12117.1
Mixed, incl. Helix-turn-helix XRE-family like proteins, and Bacteriophage 186, CII-like: CAR12076.1, CAR12077.1, ymfL, ymfM, CAR12081.1, yfdN, CAR12083.1, rusA-2, CAR12085.1, CAR12086.1, Q, int-4, ymfG
Mixed, incl. Terminase large subunit-like, and LexA repressor, DNA-binding domain: CAR12081.1, CAR12083.1, rusA-2, CAR12085.1, CAR12086.1
Mixed, incl. Cytoskeletal protein binding, and Domain of unknown function DUF4942: yeeS, yeeT, CAR14567.1, CAR14568.1, CAR14569.1, yeeW, CAR14571.1, CAR14572.1, CAR14573.1, CAR14574.1, CAR14575.1
